A KEGG organism pathway
Organism: Macrotis lagotis (bilby) (Eukaryotes > Animals > Mammals > other Metatheria)
Derived from the reference map by orthology, which does not show that the pathway is active here.
Only part of this genome's gene assignments is listed here.

Interactions and regulation (reference wiring, genes placed by orthology):
  Key: -> activation, -| inhibition, => induced expression, =| repressed expression, --- binding, -+- dissociation, ..> indirect effect, -/- lost interaction, ... state change.
  EGF group (EGF, PDGFA, PDGFB, PDGFD, PDGFC) -> EGFR/PDGFRA/PDGFRB
  EGFR/PDGFRA/PDGFRB -> GRB2; PIK3CA group (PIK3CA, PIK3CB, PIK3CD, PIK3R1, PIK3R2, PIK3R3)
  GRB2 -> SOS1/SOS2
  SOS1/SOS2 -> HRAS/KRAS/NRAS
  HRAS/KRAS/NRAS -> RAF1; RALGDS
  HRAS/KRAS/NRAS -> PLD1/PLD2; PLCG1 (indirect effect)
  RAF1 -> PLD1/PLD2; CHKA (indirect effect)
  RAF1 -> MAP2K1/MAP2K2/141522752 [MAP2K1] (phosphorylation)
  MAP2K1/MAP2K2/141522752 [MAP2K1] -> MAPK3/MAPK1 (phosphorylation)
  MAPK3/MAPK1 -| PCYT1B/141507266 [PCYT1] (phosphorylation)
  MAPK3/MAPK1 => PLA2G4A group (PLA2G4A, PLA2G4D, 141522071 [PLA2G4], 141522077 [PLA2G4])
  RALGDS -> MAPK9/MAPK10/MAPK8
  RALGDS -> PLD1/PLD2; CHKA (indirect effect)
  MAPK9/MAPK10/MAPK8 -| PCYT1B/141507266 [PCYT1] (phosphorylation)
  MAPK9/MAPK10/MAPK8 => PLA2G4A group
  PIK3CA group -> Phosphatidylinositol-3,4,5-trisphosphate
  PIK3CA group -> CHKA; PLD1/PLD2 (indirect effect)
  Phosphatidylinositol-3,4,5-trisphosphate -> PDPK1
  PDPK1 -> AKT1/AKT2/AKT3
  AKT1/AKT2/AKT3 -| TSC1/TSC2 (phosphorylation)
  RHEB -> MTOR
  MTOR -> RPS6KB1/RPS6KB2 (phosphorylation)
  MTOR -| EIF4EBP1 (phosphorylation)
  SP1 -> SLC5A7 group (SLC5A7, SLC44A2, SLC44A4, SLC44A3, SLC22A2, 141488151 [SLC22A1], 141488155 [SLC22A3]) (indirect effect)
  HIF1A -> CHKA (indirect effect)
  Phosphatidate -> RAF1; MTOR; PIP5K1C/PIP5K1B/141489498 [PIP5K]; RAC1/RAC2/RAC3
  RAC1/RAC2/RAC3 -> WASF1 group (WASF1, WASF2, WASF3, 141499780 [WASF3]) (indirect effect)
  PIP5K1C/PIP5K1B/141489498 [PIP5K] -> WAS (indirect effect)
  JUN/FOS -> CHKA (indirect effect)
  SP1 -> PLD1/PLD2 (indirect effect)
  SP1 -> PCYT1B/141507266 [PCYT1] (indirect effect)
  Diacylglycerol -> PRKCA/PRKCB/PRKCG

Genes:
  141489498: 1-phosphatidylinositol-4-phosphate 5-kinase [K00889; EC 2.7.1.68]
  PIP5K1C (141500722): 1-phosphatidylinositol-4-phosphate 5-kinase [K00889; EC 2.7.1.68]
  PIP5K1B (141502139): 1-phosphatidylinositol-4-phosphate 5-kinase [K00889; EC 2.7.1.68]
  DGKD (141489076): diacylglycerol kinase (ATP) [K00901; EC 2.7.1.107]
  DGKH (141491118): diacylglycerol kinase (ATP) [K00901; EC 2.7.1.107]
  DGKI (141492891): diacylglycerol kinase (ATP) [K00901; EC 2.7.1.107]
  DGKB (141494329): diacylglycerol kinase (ATP) [K00901; EC 2.7.1.107]
  DGKE (141513642): diacylglycerol kinase (ATP) [K00901; EC 2.7.1.107]
  DGKA (141515112): diacylglycerol kinase (ATP) [K00901; EC 2.7.1.107]
  DGKQ (141518188): diacylglycerol kinase (ATP) [K00901; EC 2.7.1.107]
  DGKZ (141518495): diacylglycerol kinase (ATP) [K00901; EC 2.7.1.107]
  PIK3CA (141490744): phosphatidylinositol-4,5-bisphosphate 3-kinase catalytic subunit alpha/beta/delta [K00922; EC 2.7.1.153]
  PIK3CB (141507321): phosphatidylinositol-4,5-bisphosphate 3-kinase catalytic subunit alpha/beta/delta [K00922; EC 2.7.1.153]
  PIK3CD (141509177): phosphatidylinositol-4,5-bisphosphate 3-kinase catalytic subunit alpha/beta/delta [K00922; EC 2.7.1.153]
  141507266: choline-phosphate cytidylyltransferase [K00968; EC 2.7.7.15]
  PCYT1B (141521023): choline-phosphate cytidylyltransferase [K00968; EC 2.7.7.15]
  PLPP2 (141501171): phospholipid phosphatase [K01080; EC 3.1.3.4, 3.1.3.113, 3.1.3.114, 3.1.3.115]
  PLPP1 (141502027): phospholipid phosphatase [K01080; EC 3.1.3.4, 3.1.3.113, 3.1.3.114, 3.1.3.115]
  PLPP3 (141512418): phospholipid phosphatase [K01080; EC 3.1.3.4, 3.1.3.113, 3.1.3.114, 3.1.3.115]
  PLD1 (141490723): phospholipase D1/2 [K01115; EC 3.1.4.4]
  PLD2 (141514517): phospholipase D1/2 [K01115; EC 3.1.4.4]
  PLCG1 (141505798): phosphatidylinositol phospholipase C, gamma-1 [K01116; EC 3.1.4.11]
  PIK3R1 (141498262): phosphoinositide-3-kinase regulatory subunit alpha/beta/delta [K02649]
  PIK3R2 (141501125): phosphoinositide-3-kinase regulatory subunit alpha/beta/delta [K02649]
  PIK3R3 (141512534): phosphoinositide-3-kinase regulatory subunit alpha/beta/delta [K02649]
  PRKCA (141514180): classical protein kinase C alpha type [K02677; EC 2.7.11.13]
  HRAS (141518566): GTPase HRas [K02833]
  SOS1 (141500800): son of sevenless [K03099]
  SOS2 (141506565): son of sevenless [K03099]
  EGF (141517562): epidermal growth factor [K04357]
  PDGFA (141502628): platelet-derived growth factor subunit A [K04359]
  EGFR (141496130): epidermal growth factor receptor [K04361; EC 2.7.10.1]
  PDGFRA (141517927): platelet-derived growth factor receptor alpha [K04363; EC 2.7.10.1]
  GRB2 (141514095): growth factor receptor-bound protein 2 [K04364]
  RAF1 (141496234): RAF proto-oncogene serine/threonine-protein kinase [K04366; EC 2.7.11.1]
  MAP2K1 (141521659): mitogen-activated protein kinase kinase 1 [K04368; EC 2.7.12.2]
  141522752: mitogen-activated protein kinase kinase 1 [K04368; EC 2.7.12.2]
  MAP2K2 (141500645): mitogen-activated protein kinase kinase 2 [K04369; EC 2.7.12.2]
  MAPK3 (141495705): mitogen-activated protein kinase 1/3 [K04371; EC 2.7.11.24]
  MAPK1 (141502056): mitogen-activated protein kinase 1/3 [K04371; EC 2.7.11.24]
  FOS (141522331): proto-oncogene protein c-fos [K04379]
  RAC1 (141498518): Ras-related C3 botulinum toxin substrate 1 [K04392]
  MAPK9 (141505911): mitogen-activated protein kinase 8/9/10 (c-Jun N-terminal kinase) [K04440; EC 2.7.11.24]
  MAPK10 (141517534): mitogen-activated protein kinase 8/9/10 (c-Jun N-terminal kinase) [K04440; EC 2.7.11.24]
  MAPK8 (141521017): mitogen-activated protein kinase 8/9/10 (c-Jun N-terminal kinase) [K04440; EC 2.7.11.24]
  JUN (141512408): transcription factor AP-1 [K04448]
  AKT1 (141506437): RAC serine/threonine-protein kinase [K04456; EC 2.7.11.1]
  AKT2 (141509479): RAC serine/threonine-protein kinase [K04456; EC 2.7.11.1]
  AKT3 (141513246): RAC serine/threonine-protein kinase [K04456; EC 2.7.11.1]
  SP1 (141514743): transcription factor Sp1 [K04684]
  RPS6KB1 (141513591): ribosomal protein S6 kinase beta [K04688; EC 2.7.11.1]
  RPS6KB2 (141518686): ribosomal protein S6 kinase beta [K04688; EC 2.7.11.1]
  PDGFRB (141506145): platelet-derived growth factor receptor beta [K05089; EC 2.7.10.1]
  PDGFD (141508188): platelet derived growth factor C/D [K05450]
  PDGFC (141517750): platelet derived growth factor C/D [K05450]
  WAS (141498189): Wiskott-Aldrich syndrome protein [K05747]
  WASF2 (141508912): WAS protein family, member 2 [K05748]
  WASF1 (141487797): WAS protein family, member 1 [K05753]
  141499780: WAS protein family, member 3 [K06083]
  WASF3 (141507967): WAS protein family, member 3 [K06083]
  PDPK1 (141495533): 3-phosphoinositide dependent protein kinase-1 [K06276; EC 2.7.11.1]
  MTOR (141509153): serine/threonine-protein kinase mTOR [K07203; EC 2.7.11.1]
  EIF4EBP1 (141503554): eukaryotic translation initiation factor 4E binding protein 1 [K07205]
  TSC1 (141505212): tuberous sclerosis 1 [K07206]
  TSC2 (141495650): tuberous sclerosis 2 [K07207]
  RHEB (141492705): Ras homolog enriched in brain [K07208]
  KRAS (141493218): GTPase KRas [K07827]
  NRAS (141488434): GTPase NRas [K07828]
  RAC2 (141515365): Ras-related C3 botulinum toxin substrate 2 [K07860]
  RAC3 (141514228): Ras-related C3 botulinum toxin substrate 3 [K07861]
  141488151: MFS transporter, OCT family, solute carrier family 22 (organic cation transporter), member 1 [K08198]
  SLC22A2 (141488152): MFS transporter, OCT family, solute carrier family 22 (organic cation transporter), member 2 [K08199]
  141488155: MFS transporter, OCT family, solute carrier family 22 (organic cation transporter), member 3 [K08200]
  HIF1A (141522482): hypoxia-inducible factor 1 alpha [K08268]
  RALGDS (141505206): ral guanine nucleotide dissociation stimulator [K08732]
  CHKA (141518671): choline/ethanolamine kinase [K14156; EC 2.7.1.32, 2.7.1.82]
  SLC5A7 (141491950): solute carrier family 5 (high affinity choline transporter), member 7 [K14387]
  SLC44A3 (141488265): solute carrier family 44 (choline transporter-like protein), member 3 [K15282]
  SLC44A2 (141500301): solute carrier family 44 (choline transporter-like protein), member 2/4/5 [K15377]
  SLC44A4 (141523470): solute carrier family 44 (choline transporter-like protein), member 2/4/5 [K15377]
  PLA2G4A (141512903): cytosolic phospholipase A2 [K16342; EC 3.1.1.4]
  PLA2G4D (141520278): cytosolic phospholipase A2 [K16342; EC 3.1.1.4]
  141522071: cytosolic phospholipase A2 [K16342; EC 3.1.1.4]
  141522077: cytosolic phospholipase A2 [K16342; EC 3.1.1.4]
  PDGFB (141515418): platelet-derived growth factor subunit B [K17386]
  GPCPD1 (141504466): glycerophosphocholine phosphodiesterase GPCPD1 [K18695; EC 3.1.4.2]
  PRKCB (141495469): classical protein kinase C beta type [K19662; EC 2.7.11.13]
  PRKCG (141509944): classical protein kinase C gamma type [K19663; EC 2.7.11.13]

This pathway is Choline metabolism in cancer - Macrotis lagotis (bilby).
KEGG pathway mlao05231
Class: Human Diseases > Cancer: overview
